Pathway: Flagellar assembly - Kosakonia radicincitans
KEGG pathway krd02040
Organism: Kosakonia radicincitans (Prokaryotes > Bacteria > Enterobacteria > Kosakonia)
Derived from the reference map by orthology, which does not show that the pathway is active here.
Class: Cellular Processes > Cell motility

Genes:
* fliE (A3780_14200): flagellar hook-basal body complex protein FliE [K02408]
* A3780_17985: flagellar hook-basal body complex protein FliE [K02408]
* A3780_14205: flagellar M-ring protein FliF [K02409]
* fliF (A3780_17980): flagellar M-ring protein FliF [K02409]
* fliG (A3780_14210): flagellar motor switch protein FliG [K02410]
* fliG (A3780_17975): flagellar motor switch protein FliG [K02410]
* fliH (A3780_14215): flagellar assembly protein H [K02411]
* A3780_17970: flagellar biosynthesis/type III secretory pathway protein [K02411]
* fliI (A3780_14220): EscN/YscN/HrcN family type III secretion system ATPase [K02412; EC 7.4.2.8]
* fliI (A3780_17965): EscN/YscN/HrcN family type III secretion system ATPase [K02412; EC 7.4.2.8]
* fliJ (A3780_14225): flagellar protein FliJ [K02413]
* A3780_17960: flagellar biosynthesis protein FliJ [K02413]
* A3780_14230: flagellar hook-length control protein [K02414]
* A3780_17955: hypothetical protein [K02414]
* fliL (A3780_14235): flagellar basal body-associated protein FliL [K02415]
* A3780_17950: flagellar basal body-associated FliL family protein [K02415]
* fliM (A3780_14240): flagellar motor switch protein FliM [K02416]
* fliM (A3780_17945): flagellar motor switch protein FliM [K02416]
* fliN (A3780_14245): flagellar motor switch protein FliN [K02417]
* fliN (A3780_17940): flagellar motor switch protein FliN [K02417]
* A3780_14250: flagellar biosynthesis protein FliO [K02418]
* A3780_17935: flagellar biosynthetic protein FliO [K02418]
* fliP (A3780_14255): flagellar biosynthetic protein FliP [K02419]
* fliP (A3780_17930): flagellar biosynthetic protein FliP [K02419]
* fliQ (A3780_14260): flagellar biosynthetic protein FliQ [K02420]
* fliQ (A3780_17925): flagellar biosynthetic protein FliQ [K02420]
* fliR (A3780_14265): flagellar biosynthetic protein FliR [K02421]
* fliR (A3780_17920): flagellar biosynthetic protein FliR [K02421]
* A3780_13895: flagellar protein flhE [K03516]
* A3780_18020: flagellar protein FlhE [K03516]
* A3780_13900: flagellar biosynthesis protein FlhA [K02400]
* A3780_18015: flagellar biosynthesis protein FlhA [K02400]
* flhB (A3780_13905): flagellar biosynthetic protein FlhB [K02401]
* flhB (A3780_18010): flagellar biosynthetic protein FlhB [K02401]
* flgA (A3780_08680): flagellar biosynthesis protein FlgA [K02386]
* A3780_18170: flagellar biosynthesis protein FlgA [K02386]
* A3780_08685: flagellar biosynthesis protein FlgB [K02387]
* A3780_18165: flagellar biosynthesis protein FlgB [K02387]
* flgC (A3780_08690): flagellar basal body rod protein FlgC [K02388]
* flgC (A3780_18160): flagellar basal body rod protein FlgC [K02388]
* flgD (A3780_08695): flagellar basal body rod modification protein [K02389]
* A3780_18155: flagellar biosynthesis protein FlgD [K02389]
* flgE (A3780_08700): flagellar biosynthesis protein FlgE [K02390]
* A3780_18150: flagellar biosynthesis protein FlgE [K02390]
* flgF (A3780_08705): flagellar biosynthesis protein FlgF [K02391]
* flgF (A3780_18145): flagellar biosynthesis protein FlgF [K02391]
* flgG (A3780_08710): flagellar basal-body rod protein FlgG [K02392]
* flgG (A3780_18140): flagellar basal-body rod protein FlgG [K02392]
* flgH (A3780_08715): flagellar basal body L-ring protein [K02393]
* flgH (A3780_18135): flagellar basal body L-ring protein [K02393]
* flgI (A3780_08720): flagellar biosynthesis protein FlgA [K02394]
* flgI (A3780_18130): flagellar biosynthesis protein FlgA [K02394]
* flgJ (A3780_08725): flagellar rod assembly protein/muramidase FlgJ [K02395]
* flgJ (A3780_18125): flagellar rod assembly protein/muramidase FlgJ [K02395]
* flgK (A3780_08730): flagellar hook-associated protein FlgK [K02396]
* A3780_18120: flagellar biosynthesis protein FlgK [K02396]
* flgL (A3780_08735): flagellar biosynthesis protein FlgL [K02397]
* A3780_18115: flagellar biosynthesis protein FlgL [K02397]
* A3780_07430: flagellin [K02406]
* A3780_09430: flagellin [K02406]
* A3780_14145: flagellin [K02406]
* A3780_14155: flagellin [K02406]
* A3780_14160: flagellin [K02406]
* A3780_18040: flagellin [K02406]
* A3780_14165: flagellar cap protein FliD [K02407]
* A3780_18035: flagellar cap protein [K02407]
* fliS (A3780_14170): flagellar protein FliS [K02422]
* fliS (A3780_18030): flagellar protein FliS [K02422]
* A3780_14175: flagellar biosynthesis protein FliT [K02423]
* A3780_18025: flagellar FliT family protein [K02423]
* A3780_13960: flagellar motor stator protein MotA [K02556]
* A3780_18090: flagellar motor stator protein MotA [K02556]
* motB (A3780_13955): flagellar motor protein MotB [K02557]
* A3780_18085: chemotaxis protein MotB [K02557]
* A3780_08675: flagellar biosynthesis anti-sigma factor FlgM [K02398]
* A3780_18175: flagellar biosynthesis anti-sigma factor FlgM [K02398]
* A3780_08670: flagellar biosynthesis protein FlgN [K02399]
* A3780_18180: flagellar biosynthesis protein FlgN [K02399]
* A3780_00060: amino acid ABC transporter substrate-binding protein [K02424]
* A3780_14100: cystine transporter subunit [K02424]
* A3780_26320: amino acid ABC transporter substrate-binding protein [K02424]
* A3780_14105: flagellar regulatory protein FliZ [K02425]
* A3780_21385: RNA polymerase sigma factor RpoD [K03086]
* A3780_13970: flagellar transcriptional activator FlhD [K02403]
* A3780_17905: flagellar transcriptional activator FlhD [K02403]
* A3780_18100: flagellar transcriptional activator FlhD [K02403]
* A3780_13965: transcriptional regulator FlhC [K02402]
* A3780_17910: transcriptional regulator FlhC [K02402]
* A3780_18095: transcriptional regulator FlhC [K02402]
* A3780_22155: RNA polymerase factor sigma-54 [K03092]
* A3780_01970: RNA polymerase sigma factor FliA [K02405]
* fliA (A3780_14110): RNA polymerase sigma factor FliA [K02405]
* fliA (A3780_18105): RNA polymerase sigma factor FliA [K02405]
